Vesicle trafficking > Golgi-ER retrograde trafficking > Coat protein I (COPI) coatomer machinery > coat protein complex > subunit alpha
Acer truncatum, MapMan bin assignment (PLAZA 5.0)

Identifier: 22.2.1.1.1
Parent bin: Vesicle trafficking > Golgi-ER retrograde trafficking > Coat protein I (COPI) coatomer machinery > coat protein complex

Genes assigned to this bin (1):
- Atru.chr5.3108
